Spermidine biosynthesis in Flavobacterium commune

Class: Amine and polyamine biosynthesis. Proteins placed by automatic annotation (unreviewed entries).

Sub-pathway: spermidine from putrescine
Step 1 of 1: spermidine synthase (EC 2.5.1.16). Genes: speE (BIW12_04820, A0A1D9P8B2)
  S-adenosyl 3-(methylsulfanyl)propylamine + putrescine = S-methyl-5'-thioadenosine + spermidine + H(+) [RHEA:12721]
